Carbohydrate-active enzymes of one genome, by CAZy family (locus or protein name [GenBank protein]).
Glycoside Hydrolases (GH) in 5 proteins; GlycosylTransferases (GT) in 8 proteins; Carbohydrate Esterases (CE) in 1 proteins; Carbohydrate-Binding Modules (CBM) in 5 proteins

GH77
  R3O99_04975 [XOT91082.1]
GH171
  R3O99_02495 [XOT90629.1]
GHnc
  R3O99_00895 [XOT91257.1]
GT5
  R3O99_01670 (GlgA) [XOT91395.1]
GT19
  R3O99_01530 (LpxB) [XOT91373.1]
GT28
  R3O99_01870 (MurG) [XOT91432.1]
GT30
  R3O99_00620 (WaaA) [XOT91207.1]
GT35
  R3O99_00015 [XOT91101.1]
GT44
  R3O99_00455 [XOT91178.1]
GT119
  R3O99_02075 [XOT91466.1]
  R3O99_01875 (FtsW) [XOT91433.1]
CE11
  R3O99_03125 (LpxC) [XOT90742.1]
CBM48+GH13
  R3O99_04730 [XOT91037.1]
CBM50
  R3O99_02470 [XOT90625.1]
  R3O99_03440 [XOT90800.1]
CBM50+CBM50
  R3O99_01880 [XOT91434.1]
CBMnc+GH13
  R3O99_04060 (GlgB) [XOT90913.1]

This is Chlamydia psittaci LS-2203.